A KEGG organism pathway
Organism: Halomonas huangheensis (Prokaryotes > Bacteria > other Gammaproteobacteria > Halomonas)
The steps and any description are KEGG's general ones. This genome's genes are matched to them by orthology.

Reactions:
sn-Glycerol 3-phosphate => 1-Acyl-sn-glycerol 3-phosphate. sn-Glycerol 3-phosphate + Acyl-CoA <=> 1-Acyl-sn-glycerol 3-phosphate + CoA (R00851, EC 2.3.1.15). Catalysed by glycerol-3-phosphate O-acyltransferase: AR456_03770.
1-Acyl-sn-glycerol 3-phosphate => Phosphatidate. Phosphatidate + CoA <=> 1-Acyl-sn-glycerol 3-phosphate + Acyl-CoA (R02241, EC 2.3.1.51). Catalysed by 1-acyl-sn-glycerol-3-phosphate acyltransferase: AR456_17445, AR456_01915.
Glycerol => sn-Glycerol 3-phosphate. ATP + Glycerol <=> ADP + sn-Glycerol 3-phosphate (R00847, EC 2.7.1.30). Catalysed by glycerol kinase: glpK (AR456_08595), AR456_10140.
Acyl phosphate + sn-Glycerol 3-phosphate => 1-Acyl-sn-glycerol 3-phosphate. Acyl phosphate + sn-Glycerol 3-phosphate <=> 1-Acyl-sn-glycerol 3-phosphate + Orthophosphate (R12241, EC 2.3.1.275). Catalysed by acyl phosphate:glycerol-3-phosphate acyltransferase: AR456_04475.
1,2-Diacyl-sn-glycerol => Phosphatidate. ATP + 1,2-Diacyl-sn-glycerol <=> ADP + Phosphatidate (R02240, EC 2.7.1.107). Catalysed by diacylglycerol kinase (ATP): AR456_17830.
D-Glyceraldehyde <=> D-Glycerate. D-Glyceraldehyde + NAD+ + H2O <=> D-Glycerate + NADH + H+ (R01752, EC 1.2.1.3). Catalysed by aldehyde dehydrogenase (NAD+): AR456_16045, AR456_12545.
D-Glycerate => 2-Phospho-D-glycerate. D-Glycerate + ATP <=> 2-Phospho-D-glycerate + ADP (R08572, EC 2.7.1.165). Catalysed by glycerate 2-kinase: AR456_17935.
Glycerol <=> D-Glyceraldehyde. Glycerol + NADP+ <=> D-Glyceraldehyde + NADPH + H+ (R01041, EC 1.1.1.2). Catalysed by alcohol dehydrogenase (NADP+): AR456_11045.
Acyl-[acyl-carrier protein] => Acyl phosphate. Acyl-[acyl-carrier protein] + Orthophosphate <=> Acyl phosphate + Acyl-carrier protein (R12240, EC 2.3.1.274). Catalysed by phosphate acyltransferase: AR456_07650.

Name of this pathway: Glycerolipid metabolism - Halomonas huangheensis
KEGG pathway hhu00561
Class: Metabolism > Lipid metabolism
